BGIOSGA030907 targets (part 4 of 4)
Oryza sativa Indica Group, PlantRegMap

Method: promoter scan with the factor's binding motif, no further support

Genes with the motif in their promoter, continued:
BGIOSGA010346, BGIOSGA016807, BGIOSGA036620, BGIOSGA005802, BGIOSGA010101, BGIOSGA016006, BGIOSGA019391, BGIOSGA027818, BGIOSGA037654, BGIOSGA027740, BGIOSGA035208, BGIOSGA018889, BGIOSGA007722, BGIOSGA000020, BGIOSGA027193, BGIOSGA026219, BGIOSGA002896, BGIOSGA014752, BGIOSGA002570, BGIOSGA001500, BGIOSGA026536, BGIOSGA029341, BGIOSGA037050, BGIOSGA011712, BGIOSGA036394,
BGIOSGA007227, BGIOSGA005448, BGIOSGA035072, BGIOSGA009180, BGIOSGA014776, BGIOSGA035508, BGIOSGA006595, BGIOSGA018028, BGIOSGA025102, BGIOSGA033705, BGIOSGA012324, BGIOSGA013207, BGIOSGA032105, BGIOSGA020051, BGIOSGA023306, BGIOSGA002161, BGIOSGA003300, BGIOSGA021504, BGIOSGA010858, BGIOSGA033765, BGIOSGA022918, BGIOSGA011263, BGIOSGA021872, BGIOSGA034099, BGIOSGA035985,
BGIOSGA018304, BGIOSGA016510, BGIOSGA029729, BGIOSGA021092, BGIOSGA008659, BGIOSGA020428, BGIOSGA026314, BGIOSGA034821, BGIOSGA032287, BGIOSGA010671, BGIOSGA035520, BGIOSGA007733, BGIOSGA021588, BGIOSGA028789, BGIOSGA023356, BGIOSGA030984, BGIOSGA007956, BGIOSGA022814, BGIOSGA003925, BGIOSGA032640, BGIOSGA039137, BGIOSGA029205, BGIOSGA036099, BGIOSGA026661, BGIOSGA030167,
BGIOSGA033301, BGIOSGA027561, BGIOSGA023295, BGIOSGA036092, BGIOSGA028224, BGIOSGA016937, BGIOSGA008853, BGIOSGA025961, BGIOSGA023978, BGIOSGA031096, BGIOSGA006098, BGIOSGA018673, BGIOSGA007827, BGIOSGA031390, BGIOSGA022081, BGIOSGA021170, BGIOSGA021711, BGIOSGA020152, BGIOSGA001642, BGIOSGA037942, BGIOSGA013339, BGIOSGA031609, BGIOSGA033883, BGIOSGA011510, BGIOSGA013055,
BGIOSGA000731, BGIOSGA015968, BGIOSGA037444, BGIOSGA024543, BGIOSGA037565, BGIOSGA003110, BGIOSGA021770, BGIOSGA025972, BGIOSGA018180, BGIOSGA040712, BGIOSGA030050, BGIOSGA025179, BGIOSGA000539, BGIOSGA007016, BGIOSGA020093, BGIOSGA013116, BGIOSGA032295, BGIOSGA035935, BGIOSGA030628, BGIOSGA009576, BGIOSGA032378, BGIOSGA025408, BGIOSGA022624, BGIOSGA028297, BGIOSGA024707,
BGIOSGA026154, BGIOSGA037211, BGIOSGA028429, BGIOSGA021060, BGIOSGA023104, BGIOSGA026399, BGIOSGA035919, BGIOSGA031624, BGIOSGA020206, BGIOSGA028174, BGIOSGA022348, BGIOSGA037573, BGIOSGA013117, BGIOSGA010028, BGIOSGA008342, BGIOSGA033759, BGIOSGA025229, BGIOSGA013025, BGIOSGA015092, BGIOSGA006540, BGIOSGA025891, BGIOSGA001751, BGIOSGA014855, BGIOSGA016454, BGIOSGA040032,
BGIOSGA016436, BGIOSGA034046, BGIOSGA014681, BGIOSGA022608, BGIOSGA016617, BGIOSGA037736, BGIOSGA020512, BGIOSGA015079, BGIOSGA011460, BGIOSGA010000, BGIOSGA010885, BGIOSGA038791, BGIOSGA020410, BGIOSGA033025, BGIOSGA040703, BGIOSGA018351, BGIOSGA026839, BGIOSGA001307, BGIOSGA029342, BGIOSGA024092, BGIOSGA037587, BGIOSGA006209, BGIOSGA031770, BGIOSGA037277, BGIOSGA009300,
BGIOSGA007031, BGIOSGA007545, BGIOSGA012512, BGIOSGA011561, BGIOSGA018042, BGIOSGA020994, BGIOSGA009627, BGIOSGA007936, BGIOSGA024228, BGIOSGA000537, BGIOSGA003194, BGIOSGA001759, BGIOSGA038488, BGIOSGA007001, BGIOSGA019432, BGIOSGA028226, BGIOSGA013452, BGIOSGA018201, BGIOSGA000312, BGIOSGA038681, BGIOSGA000615, BGIOSGA023297, BGIOSGA026286, BGIOSGA000052, BGIOSGA000770,
BGIOSGA035195, BGIOSGA024691, BGIOSGA028590, BGIOSGA036632, BGIOSGA003432, BGIOSGA031282, BGIOSGA039031, BGIOSGA027082, BGIOSGA016521, BGIOSGA028947, BGIOSGA009412, BGIOSGA010049, BGIOSGA003862, BGIOSGA040645, BGIOSGA028504, BGIOSGA000099, BGIOSGA007846, BGIOSGA037770, BGIOSGA034371, BGIOSGA019614, BGIOSGA007681, BGIOSGA033163, BGIOSGA001064, BGIOSGA036195, BGIOSGA028675,
BGIOSGA009299, BGIOSGA029749, BGIOSGA034192, BGIOSGA020315, BGIOSGA001850, BGIOSGA015997, BGIOSGA038211, BGIOSGA022590, BGIOSGA000373, BGIOSGA003787, BGIOSGA006988, BGIOSGA024959, BGIOSGA018850, BGIOSGA036376, BGIOSGA009212, BGIOSGA035833, BGIOSGA001890, BGIOSGA026249, BGIOSGA028654, BGIOSGA015369, BGIOSGA001746, BGIOSGA003932, BGIOSGA009259, BGIOSGA023828, BGIOSGA013119,
BGIOSGA000299, BGIOSGA015299, BGIOSGA026372, BGIOSGA031890, BGIOSGA007886, BGIOSGA002717, BGIOSGA029011, BGIOSGA032948, BGIOSGA009663, BGIOSGA009625, BGIOSGA003453, BGIOSGA025272, BGIOSGA031177, BGIOSGA028346, BGIOSGA023501, BGIOSGA034515, BGIOSGA007133, BGIOSGA019355, BGIOSGA036472, BGIOSGA035298, BGIOSGA030118, BGIOSGA023697, BGIOSGA001185, BGIOSGA012468, BGIOSGA026550,
BGIOSGA028661, BGIOSGA038119, BGIOSGA029361, BGIOSGA029541, BGIOSGA024896, BGIOSGA011096, BGIOSGA013818, BGIOSGA003241, BGIOSGA015979, BGIOSGA004656, BGIOSGA031473, BGIOSGA034278, BGIOSGA014900, BGIOSGA011212, BGIOSGA018426, BGIOSGA025013, BGIOSGA009539, BGIOSGA031059, BGIOSGA012231, BGIOSGA020599, BGIOSGA024404, BGIOSGA002380, BGIOSGA008879, BGIOSGA004654, BGIOSGA000214,
BGIOSGA008392, BGIOSGA024864, BGIOSGA020708, BGIOSGA017459, BGIOSGA004531, BGIOSGA015881, BGIOSGA019056, BGIOSGA028263, BGIOSGA006243, BGIOSGA017723, BGIOSGA026171, BGIOSGA017214, BGIOSGA028914, BGIOSGA023380, BGIOSGA003682, BGIOSGA016924, BGIOSGA025300, BGIOSGA003996, BGIOSGA027920, BGIOSGA031363, BGIOSGA005072, BGIOSGA012933, BGIOSGA009376, BGIOSGA006776, BGIOSGA001347,
BGIOSGA020734, BGIOSGA035900, BGIOSGA011912, BGIOSGA023197, BGIOSGA034687, BGIOSGA030719, BGIOSGA014942, BGIOSGA012808, BGIOSGA006262, BGIOSGA036411, BGIOSGA002810, BGIOSGA001208, BGIOSGA036247, BGIOSGA005091, BGIOSGA029473, BGIOSGA031617, BGIOSGA039834, BGIOSGA004343, BGIOSGA035841, BGIOSGA012151, BGIOSGA037350, BGIOSGA002555, BGIOSGA007835, BGIOSGA025459, BGIOSGA007027,
BGIOSGA009229, BGIOSGA002501, BGIOSGA002239, BGIOSGA032518, BGIOSGA037185, BGIOSGA002102, BGIOSGA028021, BGIOSGA029003, BGIOSGA032889, BGIOSGA006657, BGIOSGA030041, BGIOSGA000124, BGIOSGA000227, BGIOSGA029189, BGIOSGA012755, BGIOSGA007911, BGIOSGA012453, BGIOSGA021631, BGIOSGA031655, BGIOSGA015546, BGIOSGA008420, BGIOSGA037136, BGIOSGA024293, BGIOSGA012416, BGIOSGA023519,
BGIOSGA018925, BGIOSGA004479, BGIOSGA026156, BGIOSGA021958, BGIOSGA031172, BGIOSGA008136, BGIOSGA038139, BGIOSGA012309, BGIOSGA019037, BGIOSGA011913, BGIOSGA002450, BGIOSGA027885, BGIOSGA012479, BGIOSGA001878, BGIOSGA005146, BGIOSGA028994, BGIOSGA023536, BGIOSGA016522, BGIOSGA010110, BGIOSGA038059, BGIOSGA005247, BGIOSGA022003, BGIOSGA017562, BGIOSGA032085, BGIOSGA021379,
BGIOSGA025420, BGIOSGA029444, BGIOSGA012353, BGIOSGA018549, BGIOSGA002295, BGIOSGA027732, BGIOSGA024894, BGIOSGA031542, BGIOSGA014268, BGIOSGA023968, BGIOSGA018649, BGIOSGA011943, BGIOSGA021871, BGIOSGA033197, BGIOSGA034888, BGIOSGA030969, BGIOSGA020850, BGIOSGA015689, BGIOSGA013517, BGIOSGA025741, BGIOSGA031683, BGIOSGA026227, BGIOSGA035897, BGIOSGA037206, BGIOSGA022447,
BGIOSGA018627, BGIOSGA002225, BGIOSGA004070, BGIOSGA018878, BGIOSGA007087, BGIOSGA016644, BGIOSGA038662, BGIOSGA010308, BGIOSGA010244, BGIOSGA004082, BGIOSGA035977, BGIOSGA007517, BGIOSGA014057, BGIOSGA037638, BGIOSGA005138, BGIOSGA032000, BGIOSGA025756, BGIOSGA032243, BGIOSGA022154, BGIOSGA040575, BGIOSGA004653, BGIOSGA001909, BGIOSGA025845, BGIOSGA023669, BGIOSGA018695,
BGIOSGA006464, BGIOSGA028488, BGIOSGA016714, BGIOSGA007797, BGIOSGA021719, BGIOSGA036800, BGIOSGA009342, BGIOSGA022716, BGIOSGA035678, BGIOSGA027147, BGIOSGA017740, BGIOSGA003239, BGIOSGA030163, BGIOSGA034531, BGIOSGA022410, BGIOSGA027357, BGIOSGA013355, BGIOSGA011832, BGIOSGA032871, BGIOSGA012241, BGIOSGA030315, BGIOSGA037315, BGIOSGA019253, BGIOSGA038299, BGIOSGA016035,
BGIOSGA025320, BGIOSGA018100, BGIOSGA025988, BGIOSGA023890, BGIOSGA013345, BGIOSGA038988, BGIOSGA014394, BGIOSGA031611, BGIOSGA010667, BGIOSGA013699, BGIOSGA009155, BGIOSGA003617, BGIOSGA039708, BGIOSGA031570, BGIOSGA011463, BGIOSGA001841, BGIOSGA025984, BGIOSGA000514, BGIOSGA006971, BGIOSGA020776, BGIOSGA005626, BGIOSGA006602, BGIOSGA015512, BGIOSGA015897, BGIOSGA001331,
BGIOSGA007600, BGIOSGA023585, BGIOSGA006055, BGIOSGA024450, BGIOSGA024227, BGIOSGA018863, BGIOSGA009487, BGIOSGA023584, BGIOSGA020000, BGIOSGA031060, BGIOSGA022238, BGIOSGA000971, BGIOSGA013023, BGIOSGA014882, BGIOSGA028208, BGIOSGA003171, BGIOSGA021821, BGIOSGA033864, BGIOSGA009092, BGIOSGA002516, BGIOSGA009009, BGIOSGA029858, BGIOSGA008072, BGIOSGA028456, BGIOSGA019448,
BGIOSGA015914, BGIOSGA006126, BGIOSGA037885, BGIOSGA009331, BGIOSGA027624, BGIOSGA001126, BGIOSGA035514, BGIOSGA034769, BGIOSGA029014, BGIOSGA009918, BGIOSGA018773, BGIOSGA015038, BGIOSGA017514, BGIOSGA021574, BGIOSGA014959, BGIOSGA011588, BGIOSGA021347, BGIOSGA001473, BGIOSGA036273, BGIOSGA010147, BGIOSGA031752, BGIOSGA019116, BGIOSGA010078, BGIOSGA030667, BGIOSGA009026,
BGIOSGA021479, BGIOSGA004096, BGIOSGA033786, BGIOSGA033471, BGIOSGA026752, BGIOSGA012104, BGIOSGA006177, BGIOSGA010767, BGIOSGA039010, BGIOSGA032884, BGIOSGA032890, BGIOSGA023410, BGIOSGA008495, BGIOSGA035821, BGIOSGA000706, BGIOSGA004689, BGIOSGA003973, BGIOSGA036130, BGIOSGA020363, BGIOSGA022426, BGIOSGA005952, BGIOSGA029515, BGIOSGA027522, BGIOSGA008470, BGIOSGA032760,
BGIOSGA014596, BGIOSGA021045, BGIOSGA037624, BGIOSGA007216, BGIOSGA023022, BGIOSGA010861, BGIOSGA017345, BGIOSGA019277, BGIOSGA014703, BGIOSGA011224, BGIOSGA019340, BGIOSGA026411, BGIOSGA024537, BGIOSGA036514, BGIOSGA005593, BGIOSGA020156, BGIOSGA032797, BGIOSGA009910, BGIOSGA031942, BGIOSGA019360, BGIOSGA030391, BGIOSGA036203, BGIOSGA019296, BGIOSGA033518, BGIOSGA016238,
BGIOSGA003479, BGIOSGA037741, BGIOSGA015309, BGIOSGA019745, BGIOSGA013159, BGIOSGA004615, BGIOSGA029760, BGIOSGA031500, BGIOSGA011593, BGIOSGA031001, BGIOSGA025079, BGIOSGA029096, BGIOSGA033149, BGIOSGA011625, BGIOSGA012016, BGIOSGA027666, BGIOSGA031513, BGIOSGA015075, BGIOSGA031299, BGIOSGA012834, BGIOSGA026089, BGIOSGA036687, BGIOSGA024492, BGIOSGA002588, BGIOSGA037227,
BGIOSGA031301, BGIOSGA035157, BGIOSGA024020, BGIOSGA020007, BGIOSGA005314, BGIOSGA024439, BGIOSGA017853, BGIOSGA000683, BGIOSGA037014, BGIOSGA020890, BGIOSGA024511, BGIOSGA003447, BGIOSGA020330, BGIOSGA015341, BGIOSGA000205, BGIOSGA004194, BGIOSGA015505, BGIOSGA002153, BGIOSGA036331, BGIOSGA028479, BGIOSGA035462, BGIOSGA022905, BGIOSGA003838, BGIOSGA022386, BGIOSGA001896,
BGIOSGA003876, BGIOSGA035598, BGIOSGA009923, BGIOSGA023430, BGIOSGA029813, BGIOSGA010809, BGIOSGA033500, BGIOSGA015128, BGIOSGA034220, BGIOSGA037037, BGIOSGA031244, BGIOSGA016957, BGIOSGA038541, BGIOSGA003839, BGIOSGA001608, BGIOSGA028781, BGIOSGA012366, BGIOSGA018757, BGIOSGA032011, BGIOSGA025856, BGIOSGA023198, BGIOSGA023085, BGIOSGA012385, BGIOSGA028829, BGIOSGA009282,
BGIOSGA004204, BGIOSGA010890, BGIOSGA009522, BGIOSGA023670, BGIOSGA002830, BGIOSGA026315, BGIOSGA008218, BGIOSGA026575, BGIOSGA033568, BGIOSGA015816, BGIOSGA023936, BGIOSGA004762, BGIOSGA033358, BGIOSGA037670, BGIOSGA027102, BGIOSGA029188, BGIOSGA019950, BGIOSGA017849, BGIOSGA021023, BGIOSGA025652, BGIOSGA036097, BGIOSGA004849, BGIOSGA023825, BGIOSGA031899, BGIOSGA006569,
BGIOSGA037334, BGIOSGA017324, BGIOSGA024321, BGIOSGA021514, BGIOSGA033010, BGIOSGA030664, BGIOSGA037282, BGIOSGA023041, BGIOSGA029695, BGIOSGA009302, BGIOSGA004004, BGIOSGA010611, BGIOSGA014476, BGIOSGA013438, BGIOSGA025765, BGIOSGA013446, BGIOSGA010334, BGIOSGA036596, BGIOSGA023950, BGIOSGA014518, BGIOSGA000827, BGIOSGA039747, BGIOSGA033239, BGIOSGA000750, BGIOSGA020724,
BGIOSGA016246, BGIOSGA002775, BGIOSGA033936, BGIOSGA004325, BGIOSGA009679, BGIOSGA007143, BGIOSGA018461, BGIOSGA002826, BGIOSGA034443, BGIOSGA025455, BGIOSGA034363, BGIOSGA035266, BGIOSGA019886, BGIOSGA009007, BGIOSGA036884, BGIOSGA014980, BGIOSGA025758, BGIOSGA027897, BGIOSGA013051, BGIOSGA022089, BGIOSGA008834, BGIOSGA019930, BGIOSGA035073, BGIOSGA035680, BGIOSGA025705,
BGIOSGA008805, BGIOSGA032408, BGIOSGA006664, BGIOSGA017033, BGIOSGA009332, BGIOSGA012033, BGIOSGA011968, BGIOSGA022222, BGIOSGA028358, BGIOSGA019040, BGIOSGA024825, BGIOSGA015871, BGIOSGA002587, BGIOSGA036665, BGIOSGA019412, BGIOSGA019824, BGIOSGA034876, BGIOSGA006301, BGIOSGA004493, BGIOSGA030174, BGIOSGA029459, BGIOSGA013688, BGIOSGA003065, BGIOSGA023934, BGIOSGA010900,
BGIOSGA024284, BGIOSGA026155, BGIOSGA018021, BGIOSGA024049, BGIOSGA027143, BGIOSGA027359, BGIOSGA011233, BGIOSGA006799, BGIOSGA028992, BGIOSGA020593, BGIOSGA017400, BGIOSGA037279, BGIOSGA004785, BGIOSGA025566, BGIOSGA011365, BGIOSGA001944, BGIOSGA016050, BGIOSGA033663, BGIOSGA018232, BGIOSGA005300, BGIOSGA018178, BGIOSGA033935, BGIOSGA034279, BGIOSGA030706, BGIOSGA018771,
BGIOSGA027873, BGIOSGA005540, BGIOSGA001080, BGIOSGA036007, BGIOSGA003938, BGIOSGA033237, BGIOSGA011726, BGIOSGA036867, BGIOSGA035586, BGIOSGA008608, BGIOSGA009951, BGIOSGA025662, BGIOSGA028775, BGIOSGA036889, BGIOSGA021309, BGIOSGA014625, BGIOSGA025250, BGIOSGA012959, BGIOSGA033824, BGIOSGA013991, BGIOSGA011786, BGIOSGA007313, BGIOSGA012579, BGIOSGA000104, BGIOSGA038649,
BGIOSGA020608, BGIOSGA001803, BGIOSGA009284, BGIOSGA024561, BGIOSGA006117, BGIOSGA013846, BGIOSGA003259, BGIOSGA019604, BGIOSGA021987, BGIOSGA016588, BGIOSGA021816, BGIOSGA031252, BGIOSGA036662, BGIOSGA002581, BGIOSGA012458, BGIOSGA012454, BGIOSGA019548, BGIOSGA032004, BGIOSGA009710, BGIOSGA008388, BGIOSGA007030, BGIOSGA027604, BGIOSGA039849, BGIOSGA032815, BGIOSGA000501,
BGIOSGA000819, BGIOSGA039065, BGIOSGA002822, BGIOSGA021842, BGIOSGA035033, BGIOSGA002769, BGIOSGA031556, BGIOSGA018634, BGIOSGA034534, BGIOSGA021691, BGIOSGA005999, BGIOSGA015967, BGIOSGA002151, BGIOSGA004992, BGIOSGA019172, BGIOSGA026865, BGIOSGA000660, BGIOSGA021079, BGIOSGA018155, BGIOSGA015048, BGIOSGA035867, BGIOSGA020603, BGIOSGA026584, BGIOSGA001882, BGIOSGA026031,
BGIOSGA027625, BGIOSGA013499, BGIOSGA034110, BGIOSGA019363, BGIOSGA023112, BGIOSGA013484, BGIOSGA014589, BGIOSGA032164, BGIOSGA037726, BGIOSGA035181, BGIOSGA001903, BGIOSGA002519, BGIOSGA028866, BGIOSGA016132, BGIOSGA039096, BGIOSGA007985, BGIOSGA026246, BGIOSGA013482, BGIOSGA002352, BGIOSGA008563, BGIOSGA020209, BGIOSGA029168, BGIOSGA024177, BGIOSGA013264, BGIOSGA005635,
BGIOSGA024941, BGIOSGA000978, BGIOSGA001811, BGIOSGA019489, BGIOSGA004451, BGIOSGA023255, BGIOSGA029504, BGIOSGA019020, BGIOSGA012436, BGIOSGA009242, BGIOSGA026540, BGIOSGA034026, BGIOSGA038031, BGIOSGA014074, BGIOSGA028708, BGIOSGA027321, BGIOSGA026943, BGIOSGA006685, BGIOSGA003640, BGIOSGA012524, BGIOSGA019658, BGIOSGA013077, BGIOSGA034860, BGIOSGA011438, BGIOSGA005071,
BGIOSGA005852, BGIOSGA026579, BGIOSGA002558, BGIOSGA034794, BGIOSGA022013, BGIOSGA029674, BGIOSGA023776, BGIOSGA000846, BGIOSGA010912, BGIOSGA010894, BGIOSGA035293, BGIOSGA031331, BGIOSGA029706, BGIOSGA022553, BGIOSGA032536, BGIOSGA020673, BGIOSGA028436, BGIOSGA027954, BGIOSGA023562, BGIOSGA012230, BGIOSGA036534, BGIOSGA035589, BGIOSGA012438, BGIOSGA007763, BGIOSGA021521,
BGIOSGA015371, BGIOSGA007913, BGIOSGA027459, BGIOSGA006921, BGIOSGA036292, BGIOSGA000420, BGIOSGA008421, BGIOSGA013598, BGIOSGA020750, BGIOSGA015602, BGIOSGA011101, BGIOSGA019287, BGIOSGA026139, BGIOSGA005665, BGIOSGA029623, BGIOSGA002273, BGIOSGA002586, BGIOSGA022562, BGIOSGA021972, BGIOSGA027144, BGIOSGA011600, BGIOSGA013684, BGIOSGA035425, BGIOSGA012303, BGIOSGA023025,
BGIOSGA027606, BGIOSGA033357, BGIOSGA034702, BGIOSGA020037, BGIOSGA037856, BGIOSGA014229, BGIOSGA033926, BGIOSGA037682, BGIOSGA036140, BGIOSGA031973, BGIOSGA029496, BGIOSGA033162, BGIOSGA020679, BGIOSGA010285, BGIOSGA024798, BGIOSGA010816, BGIOSGA004340, BGIOSGA012066, BGIOSGA018927, BGIOSGA017323, BGIOSGA006929, BGIOSGA000635, BGIOSGA000305, BGIOSGA021020, BGIOSGA013017,
BGIOSGA002240, BGIOSGA005515, BGIOSGA008413, BGIOSGA003988, BGIOSGA031619, BGIOSGA020817, BGIOSGA019540, BGIOSGA032115, BGIOSGA031915, BGIOSGA009838, BGIOSGA010349, BGIOSGA017525, BGIOSGA014080, BGIOSGA013527, BGIOSGA035585, BGIOSGA025928, BGIOSGA040356, BGIOSGA037568, BGIOSGA031136, BGIOSGA003041, BGIOSGA030001, BGIOSGA002287, BGIOSGA035726, BGIOSGA023268, BGIOSGA023772,
BGIOSGA022713, BGIOSGA015900, BGIOSGA024527, BGIOSGA016432, BGIOSGA039823, BGIOSGA030072, BGIOSGA016804, BGIOSGA005240, BGIOSGA028096, BGIOSGA023727, BGIOSGA007602, BGIOSGA003011, BGIOSGA011680, BGIOSGA013090, BGIOSGA010106, BGIOSGA011280, BGIOSGA014263, BGIOSGA003886, BGIOSGA032614, BGIOSGA012003, BGIOSGA017917, BGIOSGA021307, BGIOSGA028459, BGIOSGA014214, BGIOSGA034665,
BGIOSGA019282, BGIOSGA003942, BGIOSGA006913, BGIOSGA002935, BGIOSGA008798, BGIOSGA037430, BGIOSGA034182, BGIOSGA017486, BGIOSGA035003, BGIOSGA009570, BGIOSGA019299, BGIOSGA007880, BGIOSGA021629, BGIOSGA010988, BGIOSGA013046, BGIOSGA015321, BGIOSGA022756, BGIOSGA037456, BGIOSGA009979, BGIOSGA001829, BGIOSGA012339, BGIOSGA020338, BGIOSGA014181, BGIOSGA025987, BGIOSGA029066,
BGIOSGA036447, BGIOSGA017990, BGIOSGA012984, BGIOSGA000295, BGIOSGA020018, BGIOSGA005230, BGIOSGA002714, BGIOSGA002071, BGIOSGA038460, BGIOSGA030862, BGIOSGA014750, BGIOSGA031647, BGIOSGA026327, BGIOSGA006019, BGIOSGA011827, BGIOSGA009435, BGIOSGA004433, BGIOSGA030240, BGIOSGA019044, BGIOSGA007036, BGIOSGA012352, BGIOSGA028807, BGIOSGA002743, BGIOSGA020008, BGIOSGA007224,
BGIOSGA007374, BGIOSGA006993, BGIOSGA011982, BGIOSGA012850, BGIOSGA035228, BGIOSGA017826, BGIOSGA029175, BGIOSGA026402, BGIOSGA002883, BGIOSGA011989, BGIOSGA027382, BGIOSGA012555, BGIOSGA028077, BGIOSGA013857, BGIOSGA006773, BGIOSGA000294, BGIOSGA026887, BGIOSGA039874, BGIOSGA003969, BGIOSGA008078, BGIOSGA010705, BGIOSGA029401, BGIOSGA030632, BGIOSGA008070, BGIOSGA013243,
BGIOSGA024899, BGIOSGA007403, BGIOSGA016231, BGIOSGA033467, BGIOSGA026697, BGIOSGA009699, BGIOSGA032188, BGIOSGA015649, BGIOSGA002632, BGIOSGA010409, BGIOSGA015062, BGIOSGA024122, BGIOSGA024247, BGIOSGA004022, BGIOSGA035758, BGIOSGA036853, BGIOSGA002164, BGIOSGA031897, BGIOSGA022343, BGIOSGA021757, BGIOSGA031376, BGIOSGA023686, BGIOSGA000316, BGIOSGA014982, BGIOSGA005911,
BGIOSGA020683, BGIOSGA018678, BGIOSGA029472, BGIOSGA037716, BGIOSGA015077, BGIOSGA006356, BGIOSGA011817, BGIOSGA012720, BGIOSGA028494, BGIOSGA009395, BGIOSGA000231, BGIOSGA002230, BGIOSGA010135, BGIOSGA002044, BGIOSGA008751, BGIOSGA010305, BGIOSGA019073, BGIOSGA026059, BGIOSGA017690, BGIOSGA019323, BGIOSGA008351, BGIOSGA001677, BGIOSGA010489, BGIOSGA029564, BGIOSGA021577,
BGIOSGA012857, BGIOSGA007261, BGIOSGA031841, BGIOSGA009087, BGIOSGA028442, BGIOSGA012764, BGIOSGA004988, BGIOSGA022815, BGIOSGA038472, BGIOSGA038176, BGIOSGA017464, BGIOSGA006931, BGIOSGA037193, BGIOSGA035480, BGIOSGA023371, BGIOSGA010780, BGIOSGA015237, BGIOSGA015820, BGIOSGA005414, BGIOSGA019212, BGIOSGA022457, BGIOSGA003149, BGIOSGA019605, BGIOSGA023280, BGIOSGA033614,
BGIOSGA020501, BGIOSGA030690, BGIOSGA009823, BGIOSGA027162, BGIOSGA021647, BGIOSGA023366, BGIOSGA031945, BGIOSGA006997, BGIOSGA007724, BGIOSGA005172, BGIOSGA029905, BGIOSGA022119, BGIOSGA014233, BGIOSGA038170, BGIOSGA023853, BGIOSGA022080, BGIOSGA011108, BGIOSGA023659, BGIOSGA021979, BGIOSGA030617, BGIOSGA026993, BGIOSGA038329, BGIOSGA031561, BGIOSGA022873, BGIOSGA004413,
BGIOSGA037007, BGIOSGA013417, BGIOSGA019887, BGIOSGA023178, BGIOSGA022577, BGIOSGA007497, BGIOSGA027868, BGIOSGA023553, BGIOSGA005376, BGIOSGA003045, BGIOSGA027524, BGIOSGA025216, BGIOSGA018076, BGIOSGA034487, BGIOSGA021068, BGIOSGA010542, BGIOSGA000200, BGIOSGA011080, BGIOSGA013451, BGIOSGA017957, BGIOSGA020854, BGIOSGA031990, BGIOSGA015067, BGIOSGA016464, BGIOSGA033055,
BGIOSGA017144, BGIOSGA026997, BGIOSGA021682, BGIOSGA002503, BGIOSGA027417, BGIOSGA001188, BGIOSGA015196, BGIOSGA016877, BGIOSGA026816, BGIOSGA003718, BGIOSGA004781, BGIOSGA019629, BGIOSGA020858, BGIOSGA031122, BGIOSGA034678, BGIOSGA009081, BGIOSGA008298, BGIOSGA027811, BGIOSGA004930, BGIOSGA012521, BGIOSGA038148, BGIOSGA023286, BGIOSGA016840, BGIOSGA007877, BGIOSGA040470,
BGIOSGA035552, BGIOSGA021090, BGIOSGA037618, BGIOSGA035117, BGIOSGA021527, BGIOSGA003815, BGIOSGA031679, BGIOSGA020207, BGIOSGA034177, BGIOSGA036438, BGIOSGA028031, BGIOSGA023806, BGIOSGA014745, BGIOSGA026593, BGIOSGA023733, BGIOSGA010435, BGIOSGA032370, BGIOSGA006941, BGIOSGA018930, BGIOSGA025517, BGIOSGA035864, BGIOSGA023350, BGIOSGA005670, BGIOSGA013222, BGIOSGA029584,
BGIOSGA020106, BGIOSGA032560, BGIOSGA009993, BGIOSGA035879, BGIOSGA014797, BGIOSGA011506, BGIOSGA033187, BGIOSGA022664, BGIOSGA040316, BGIOSGA024788, BGIOSGA033305, BGIOSGA009053, BGIOSGA023607, BGIOSGA022889, BGIOSGA000482, BGIOSGA023426, BGIOSGA003223, BGIOSGA039859, BGIOSGA011738, BGIOSGA025486, BGIOSGA021125, BGIOSGA014474, BGIOSGA020180, BGIOSGA012425, BGIOSGA004155,
BGIOSGA033033, BGIOSGA005631, BGIOSGA005219, BGIOSGA023278, BGIOSGA028121, BGIOSGA016523, BGIOSGA035068, BGIOSGA033805, BGIOSGA020313, BGIOSGA011801, BGIOSGA014747, BGIOSGA029591, BGIOSGA000167, BGIOSGA019114, BGIOSGA020278, BGIOSGA020194, BGIOSGA030614, BGIOSGA009476, BGIOSGA000597, BGIOSGA005584, BGIOSGA019729, BGIOSGA001081, BGIOSGA011604, BGIOSGA015781, BGIOSGA034282,
BGIOSGA023407, BGIOSGA027874, BGIOSGA020340, BGIOSGA022530, BGIOSGA035135, BGIOSGA014036, BGIOSGA022070, BGIOSGA009894, BGIOSGA021751, BGIOSGA024924, BGIOSGA017682, BGIOSGA033111, BGIOSGA038325, BGIOSGA008205, BGIOSGA026129, BGIOSGA024679, BGIOSGA013770, BGIOSGA006008, BGIOSGA024709, BGIOSGA007370, BGIOSGA019067, BGIOSGA022726, BGIOSGA028854, BGIOSGA019290, BGIOSGA030020,
BGIOSGA015051, BGIOSGA035269, BGIOSGA023372, BGIOSGA025536, BGIOSGA014785, BGIOSGA039263, BGIOSGA015947, BGIOSGA002553, BGIOSGA006946, BGIOSGA037689, BGIOSGA007604, BGIOSGA010799, BGIOSGA015295, BGIOSGA017372, BGIOSGA036208, BGIOSGA012605, BGIOSGA036715, BGIOSGA001245, BGIOSGA032001, BGIOSGA004709, BGIOSGA027361, BGIOSGA021360, BGIOSGA028165, BGIOSGA004577, BGIOSGA032517,
BGIOSGA004308, BGIOSGA025275, BGIOSGA016672, BGIOSGA037215, BGIOSGA037034, BGIOSGA011566, BGIOSGA008613, BGIOSGA004398, BGIOSGA020307, BGIOSGA013923, BGIOSGA022548, BGIOSGA031309, BGIOSGA033704, BGIOSGA003857, BGIOSGA025614, BGIOSGA011663, BGIOSGA031168, BGIOSGA017161, BGIOSGA028336, BGIOSGA038540, BGIOSGA009545, BGIOSGA036070, BGIOSGA001207, BGIOSGA007902, BGIOSGA017190,
BGIOSGA001210, BGIOSGA001902, BGIOSGA028725, BGIOSGA031482, BGIOSGA004924, BGIOSGA029371, BGIOSGA030495, BGIOSGA011643, BGIOSGA002598, BGIOSGA013746, BGIOSGA036675, BGIOSGA013764, BGIOSGA012381, BGIOSGA035890, BGIOSGA037566, BGIOSGA023351, BGIOSGA000143, BGIOSGA013609, BGIOSGA014796, BGIOSGA019269, BGIOSGA029519, BGIOSGA009000, BGIOSGA010605, BGIOSGA028862, BGIOSGA027649,
BGIOSGA035868, BGIOSGA002402, BGIOSGA006576, BGIOSGA013054, BGIOSGA001980, BGIOSGA025325, BGIOSGA039274, BGIOSGA004660, BGIOSGA004071, BGIOSGA027959, BGIOSGA026311, BGIOSGA038755, BGIOSGA024634, BGIOSGA004539, BGIOSGA019504, BGIOSGA018044, BGIOSGA008668, BGIOSGA009759, BGIOSGA020458, BGIOSGA031209, BGIOSGA025560, BGIOSGA030532, BGIOSGA013666, BGIOSGA017071, BGIOSGA027639,
BGIOSGA036342, BGIOSGA021103, BGIOSGA017974, BGIOSGA025714, BGIOSGA028585, BGIOSGA015648, BGIOSGA022025, BGIOSGA032684, BGIOSGA020435, BGIOSGA018075, BGIOSGA004878, BGIOSGA030882, BGIOSGA025119, BGIOSGA038897, BGIOSGA000256, BGIOSGA026216, BGIOSGA025624, BGIOSGA029499, BGIOSGA010839, BGIOSGA000614, BGIOSGA013072, BGIOSGA015235, BGIOSGA035562, BGIOSGA001464, BGIOSGA001858,
BGIOSGA017374, BGIOSGA033407, BGIOSGA004233, BGIOSGA010734, BGIOSGA024513, BGIOSGA028945, BGIOSGA027219, BGIOSGA008527, BGIOSGA019823, BGIOSGA014512, BGIOSGA000239, BGIOSGA018224, BGIOSGA013663, BGIOSGA012894, BGIOSGA033293, BGIOSGA001313, BGIOSGA006963, BGIOSGA013439, BGIOSGA036448, BGIOSGA007727, BGIOSGA023869, BGIOSGA001450, BGIOSGA034663, BGIOSGA030901, BGIOSGA027589,
BGIOSGA033303, BGIOSGA021501, BGIOSGA011851, BGIOSGA018790, BGIOSGA017936, BGIOSGA037134, BGIOSGA008706, BGIOSGA031591, BGIOSGA032502, BGIOSGA001881, BGIOSGA008471, BGIOSGA035447, BGIOSGA026784, BGIOSGA017906, BGIOSGA015740, BGIOSGA038348, BGIOSGA026535, BGIOSGA030402, BGIOSGA024673, BGIOSGA033468, BGIOSGA030598, BGIOSGA028300, BGIOSGA032670, BGIOSGA003753, BGIOSGA037712,
BGIOSGA031373, BGIOSGA007659, BGIOSGA022532, BGIOSGA035960, BGIOSGA012851, BGIOSGA022929, BGIOSGA001491, BGIOSGA014085, BGIOSGA007095, BGIOSGA006130, BGIOSGA023363, BGIOSGA002682, BGIOSGA026459, BGIOSGA005885, BGIOSGA011648, BGIOSGA010629, BGIOSGA028462, BGIOSGA037597, BGIOSGA028306, BGIOSGA026295, BGIOSGA040481, BGIOSGA034174, BGIOSGA036372, BGIOSGA035429, BGIOSGA031829,
BGIOSGA001281, BGIOSGA032254, BGIOSGA033158, BGIOSGA035525, BGIOSGA024203, BGIOSGA032691, BGIOSGA003186, BGIOSGA034222, BGIOSGA020134, BGIOSGA017056, BGIOSGA025595, BGIOSGA036426, BGIOSGA025745, BGIOSGA006357, BGIOSGA010817, BGIOSGA010974, BGIOSGA009675, BGIOSGA000332, BGIOSGA007126, BGIOSGA024202, BGIOSGA027741, BGIOSGA017911, BGIOSGA034797, BGIOSGA023510, BGIOSGA017080,
BGIOSGA005286, BGIOSGA008854, BGIOSGA007309, BGIOSGA004926, BGIOSGA023395, BGIOSGA024865, BGIOSGA013762, BGIOSGA036529, BGIOSGA013829, BGIOSGA027633, BGIOSGA034438, BGIOSGA024474, BGIOSGA010015, BGIOSGA016378, BGIOSGA039076, BGIOSGA006403, BGIOSGA025640, BGIOSGA012705, BGIOSGA020780, BGIOSGA001340, BGIOSGA013269, BGIOSGA014200, BGIOSGA002233, BGIOSGA009558, BGIOSGA031836,
BGIOSGA001009, BGIOSGA015085, BGIOSGA027876, BGIOSGA019534, BGIOSGA015094, BGIOSGA035565, BGIOSGA027593, BGIOSGA034588, BGIOSGA023287, BGIOSGA035961, BGIOSGA030042, BGIOSGA023202, BGIOSGA024743, BGIOSGA029514, BGIOSGA004979, BGIOSGA000390, BGIOSGA027895, BGIOSGA009400, BGIOSGA011437, BGIOSGA010203, BGIOSGA011194, BGIOSGA037483, BGIOSGA011481, BGIOSGA010064, BGIOSGA032955,
BGIOSGA037671, BGIOSGA028512, BGIOSGA014113, BGIOSGA022468, BGIOSGA028656, BGIOSGA013328, BGIOSGA029872, BGIOSGA035546, BGIOSGA004937, BGIOSGA033572, BGIOSGA034811, BGIOSGA023245, BGIOSGA034355, BGIOSGA003867, BGIOSGA027752, BGIOSGA021469, BGIOSGA007800, BGIOSGA018162, BGIOSGA018362, BGIOSGA015478, BGIOSGA037774, BGIOSGA016503, BGIOSGA005203, BGIOSGA037521, BGIOSGA013118,
BGIOSGA006952, BGIOSGA011056, BGIOSGA036747, BGIOSGA012435, BGIOSGA021648, BGIOSGA023616, BGIOSGA021976, BGIOSGA022333, BGIOSGA020536, BGIOSGA029133, BGIOSGA025256, BGIOSGA022710, BGIOSGA008578, BGIOSGA019708, BGIOSGA002228, BGIOSGA009171, BGIOSGA015520, BGIOSGA036680, BGIOSGA035518, BGIOSGA037740, BGIOSGA005781, BGIOSGA020237, BGIOSGA005701, BGIOSGA023121, BGIOSGA014124,
BGIOSGA000272, BGIOSGA019416, BGIOSGA008210, BGIOSGA030550, BGIOSGA023905, BGIOSGA008851, BGIOSGA018692, BGIOSGA036049, BGIOSGA021667, BGIOSGA013758, BGIOSGA000381, BGIOSGA000926, BGIOSGA033402, BGIOSGA019341, BGIOSGA018121, BGIOSGA028150, BGIOSGA029279, BGIOSGA000202, BGIOSGA017067, BGIOSGA026347, BGIOSGA031055, BGIOSGA006653, BGIOSGA011892, BGIOSGA035300, BGIOSGA004869,
BGIOSGA022820, BGIOSGA006686, BGIOSGA012067, BGIOSGA005897, BGIOSGA024576, BGIOSGA004797, BGIOSGA024905, BGIOSGA035933, BGIOSGA025997, BGIOSGA013211, BGIOSGA019594, BGIOSGA008548, BGIOSGA039519, BGIOSGA030624, BGIOSGA023035, BGIOSGA012572, BGIOSGA031967, BGIOSGA014103, BGIOSGA026817, BGIOSGA008836, BGIOSGA006879, BGIOSGA001296, BGIOSGA036961, BGIOSGA032944, BGIOSGA025111,
BGIOSGA018697, BGIOSGA023889, BGIOSGA022516, BGIOSGA038159, BGIOSGA023868, BGIOSGA013997, BGIOSGA010939, BGIOSGA023688, BGIOSGA027926, BGIOSGA005223, BGIOSGA007515, BGIOSGA022452, BGIOSGA027006, BGIOSGA006837, BGIOSGA019334, BGIOSGA033706, BGIOSGA008988, BGIOSGA005386, BGIOSGA016097, BGIOSGA013817, BGIOSGA017890, BGIOSGA026367, BGIOSGA036100, BGIOSGA021733, BGIOSGA020729,
BGIOSGA037832, BGIOSGA011180, BGIOSGA005369, BGIOSGA004648, BGIOSGA025201, BGIOSGA008647, BGIOSGA008509, BGIOSGA021157, BGIOSGA029606, BGIOSGA010142, BGIOSGA026247, BGIOSGA037036, BGIOSGA017355, BGIOSGA010910, BGIOSGA028087, BGIOSGA018666, BGIOSGA012473, BGIOSGA026925, BGIOSGA008610, BGIOSGA017337, BGIOSGA031151, BGIOSGA033040, BGIOSGA010380, BGIOSGA010240, BGIOSGA013044,
BGIOSGA007243, BGIOSGA035608, BGIOSGA026606, BGIOSGA030637, BGIOSGA005010, BGIOSGA024979, BGIOSGA009129, BGIOSGA006907, BGIOSGA036552, BGIOSGA037054, BGIOSGA038107, BGIOSGA007780, BGIOSGA027530, BGIOSGA015796, BGIOSGA018744, BGIOSGA024853, BGIOSGA015140, BGIOSGA009097, BGIOSGA030012, BGIOSGA021492, BGIOSGA013936, BGIOSGA011090, BGIOSGA026995, BGIOSGA016085
